One subsystem of AGORA2 Acinetobacter baumannii LAC 4, a genome-scale metabolic model of Acinetobacter baumannii LAC 4, version 2.01: 12 reactions and 11 genes.

reaction | equation | compartment | EC | gene rule | PMID
adenylsuccinate lyase | N6-(1,2-Dicarboxyethyl)-AMP <=> AMP + Fumarate | cytosol | 4.3.2.2 | RR41_RS05305 | -
adenylosuccinate lyase | (S)-2-[5-Amino-1-(5-phospho-D-ribosyl)imidazole-4-carboxamido]succinate <=> 5-Amino-1-(5-Phospho-D-ribosyl)imidazole-4-carboxamide + Fumarate | cytosol | 4.3.2.2 | RR41_RS05305 | -
Phosphoribosylaminoimidazolecarboxamide Formyltransferase | 10-Formyltetrahydrofolate + 5-Amino-1-(5-Phospho-D-ribosyl)imidazole-4-carboxamide <=> 5-Formamido-1-(5-phospho-D-ribosyl)imidazole-4-carboxamide + 5,6,7,8-Tetrahydrofolate | cytosol | 2.1.2.3 | RR41_RS06695 and RR41_RS06695 | -
IMP Cyclohydrolase | H2O + IMP <=> 5-Formamido-1-(5-phospho-D-ribosyl)imidazole-4-carboxamide | cytosol | 2.1.2.3, 3.5.4.10 | RR41_RS06695 and RR41_RS06695 | -
Glutamine Phosphoribosyldiphosphate Amidotransferase | L-glutamine + H2O + 5-Phospho-alpha-D-ribose 1-diphosphate => L-glutamate + Diphosphate + 5-Phospho-beta-D-ribosylamine | cytosol | 2.4.2.14 | RR41_RS06350 | -
phosphoribosylglycinamide synthetase | ATP + Glycine + 5-Phospho-beta-D-ribosylamine => ADP + N1-(5-Phospho-D-ribosyl)glycinamide + H+ + phosphate | cytosol | 6.3.4.13 | RR41_RS06690 | -
phosphoribosylglycinamide formyltransferase, irreversible | 10-Formyltetrahydrofolate + N1-(5-Phospho-D-ribosyl)glycinamide => N2-Formyl-N1-(5-phospho-D-ribosyl)glycinamide + H+ + 5,6,7,8-Tetrahydrofolate | cytosol | 2.1.2.2 | RR41_RS04590 | -
Phosphoribosylformylglycinamidine Synthase | ATP + N2-Formyl-N1-(5-phospho-D-ribosyl)glycinamide + L-glutamine + H2O => ADP + 2-(Formamido)-N1-(5-phospho-D-ribosyl)acetamidine + L-glutamate + H+ + phosphate | cytosol | 6.3.5.3 | RR41_RS04700 and RR41_RS04700 and unknown gene | -
phosphoribosylaminoimidazole synthase | ATP + 2-(Formamido)-N1-(5-phospho-D-ribosyl)acetamidine => ADP + 5-amino-1-(5-phospho-D-ribosyl)imidazole + 2 H+ + phosphate | cytosol | 6.3.3.1 | RR41_RS04595 | -
Phosphoribosylaminoimidazole carboxylase | 5-amino-1-(5-phospho-D-ribosyl)imidazole + ATP + Bicarbonate => 5-amino-1-(5-phospho-D-ribosyl)imidazole-4-carboxylate + ADP + H+ + phosphate | cytosol | 4.1.1.21 | RR41_RS18915 and RR41_RS18910 | -
phosphoribosylaminoimidazolesuccinocarboxamide synthase | 5-amino-1-(5-phospho-D-ribosyl)imidazole-4-carboxylate + L-aspartate + ATP => (S)-2-[5-Amino-1-(5-phospho-D-ribosyl)imidazole-4-carboxamido]succinate + ADP + H+ + phosphate | cytosol | 6.3.2.6 | RR41_RS00290 | -
GAR transformylase-T | ATP + Formate + N1-(5-Phospho-D-ribosyl)glycinamide => ADP + N2-Formyl-N1-(5-phospho-D-ribosyl)glycinamide + H+ + phosphate | cytosol | 2.1.2.- | RR41_RS11570 | -

Genes: RR41_RS05305, RR41_RS06695, RR41_RS18915, RR41_RS18910, RR41_RS04590, RR41_RS11570, RR41_RS06350, RR41_RS06690, RR41_RS04595, RR41_RS00290, RR41_RS04700

Subsystem: Purine synthesis